Glycine, serine and threonine metabolism in unclassified Fusobacterium (metagenomic species pangenome msp_0580)
Subsystem of Gut microbiome atlas model msp_0580, a genome-scale metabolic model of unclassified Fusobacterium (metagenomic species pangenome msp_0580). It holds 18 reactions.
The model file names no subsystems; reactions are grouped by the subsystem or pathway that their identifiers have in BiGG, VMH, KEGG or MetaCyc, so a group may be only a fragment of its pathway.

1. D-serine ammonia-lyase, EC 4.3.1.18
   D-Serine -> NH3 + Pyruvate  (cytosol)

2. L-Serine:pyruvate aminotransferase, EC 2.6.1.51
   Pyruvate + L-Serine <-> L-Alanine + Hydroxypyruvate  (cytosol)

3. L-Serine:glyoxylate aminotransferase, EC 2.6.1.45
   Glyoxalate + L-Serine <-> Glycine + Hydroxypyruvate  (cytosol)

4. Glycine:2-oxoglutarate aminotransferase, EC 2.6.1.4
   2-Oxoglutarate + Glycine <-> L-Glutamate + Glyoxalate  (cytosol)

5. L-2,4-diaminobutyrate:2-oxoglutarate 4-aminotransferase, EC 2.6.1.76
   L-Glutamate + L-Aspartate4-semialdehyde <-> 2-Oxoglutarate + L-2,4-Diaminobutyrate  (cytosol)

6. L-2,4-diaminobutanoate carboxy-lyase, EC 4.1.1.86
   H+ + L-2,4-Diaminobutyrate -> CO2 + 1,3-Propanediamine  (cytosol)

7. L-Threonine acetaldehyde-lyase, EC 4.1.2.5
   Glycine + Acetaldehyde -> L-Threonine  (cytosol)

8. L-threonine ammonia-lyase, EC 4.3.1.19
   L-Threonine -> NH3 + 2-Oxobutyrate  (cytosol)

9. L-Cystathionine Lysteine-lyase (deaminating), EC 4.4.1.1
   H2O + Cystathionine <-> NH3 + L-Cysteine + 2-Oxobutyrate  (cytosol)

10. 5,10-Methylenetetrahydrofolate:glycine hydroxymethyltransferase, EC 2.1.2.1
   H2O + Glycine + 5-10-Methylenetetrahydrofolate <-> L-Serine + Tetrahydrofolate  (cytosol)

11. L-serine ammonia-lyase, EC 4.2.1.13, 4.3.1.15, 4.3.1.17, 4.3.1.19
   L-Serine -> NH3 + Pyruvate  (cytosol)

12. CDPdiacylglycerol:L-serine 3-O-phosphatidyltransferase, EC 2.7.8.8
   L-Serine + CDP-diacylglycerol -> CMP + H+ + ps_BS  (cytosol)

13. ATP:L-aspartate 4-phosphotransferase, EC 2.7.2.4
   ATP + L-Aspartate + H+ <-> ADP + 4-Phospho-L-aspartate  (cytosol)

14. L-Aspartate-4-semialdehyde:NADP+ oxidoreductase (phosphorylating), EC 1.2.1.11
   NADP + Phosphate + L-Aspartate4-semialdehyde <-> NADPH + 4-Phospho-L-aspartate  (cytosol)

15. L-O-Phosphoserine phosphohydrolase, EC 3.1.3.3
   H2O + phosphoserine -> Phosphate + L-Serine + H+  (cytosol)

16. Sarcosine:oxygen oxidoreductase (demethylating), EC 1.5.3.1
   H2O + O2 + Sarcosine -> H2O2 + Glycine + Formaldehyde  (cytosol)

17. ATP:L-homoserine O-phosphotransferase, EC 2.7.1.39
   ATP + L-Homoserine -> ADP + O-Phospho-L-homoserine  (cytosol)

18. L-Allothreonine acetaldehyde-lyase, EC 4.1.2.5
   L-Allothreonine -> Glycine + Acetaldehyde  (cytosol)